Organism: Litoreibacter ponti. Proteins placed by automatic annotation (unreviewed entries).

Member: ferredoxin:protochlorophyllide reductase (ATP-dependent) (EC 1.3.7.7). Genes: bchL (C8N43_2654, A0A2T6BPH7), bchN (C8N43_2651, A0A2T6BPJ0), bchB (C8N43_2652, A0A2T6BPS5)
  chlorophyllide a + oxidized 2[4Fe-4S]-[ferredoxin] + 2 ADP + 2 phosphate = protochlorophyllide a + reduced 2[4Fe-4S]-[ferredoxin] + 2 ATP + 2 H2O [RHEA:28202]
Member: magnesium-protoporphyrin IX monomethyl ester (oxidative) cyclase (EC 1.14.13.81). Genes: acsF (C8N43_2661, A0A2T6BPK4)
  Mg-protoporphyrin IX 13-monomethyl ester + 3 NADPH + 3 O2 + 2 H(+) = 3,8-divinyl protochlorophyllide a + 3 NADP(+) + 5 H2O [RHEA:33235]

Pathway: bacteriochlorophyll biosynthesis (light-independent) (porphyrin-containing compound metabolism) in Litoreibacter ponti.
